MapMan bin: Protein biosynthesis > organelle machinery > plastidial ribosome > small ribosomal subunit proteome > component psRPS10
Species: Brassica rapa
Database: MapMan bin assignment (PLAZA 5.0)
Identifier: 17.7.2.2.10
Parent bin: Protein biosynthesis > organelle machinery > plastidial ribosome > small ribosomal subunit proteome

Genes assigned to this bin (4):
BraA01t04077Z, BraA05t22442Z, BraA01t04102Z, BraA03t12957Z
